Pathway: Other types of O-glycan biosynthesis - Athalia rosae (coleseed sawfly)
KEGG pathway aroa00514
Organism: Athalia rosae (coleseed sawfly) (Eukaryotes > Animals > Insects > Hymenoptera)
Projected from a reference pathway through KEGG orthologs, so not all of it need apply to this organism.
Class: Metabolism > Glycan biosynthesis and metabolism

Reactions:
- UDP-alpha-D-galactose + Procollagen 5-hydroxy-L-lysine <=> UDP + 5-(D-Galactosyloxy)-L-lysine-procollagen (R03380, EC 2.4.1.50). Catalysed by collagen beta-1,O-galactosyltransferase: 105692397; lysyl hydroxylase/galactosyltransferase/glucosyltransferase: Plod (105689017).
- UDP-glucose + 5-(D-Galactosyloxy)-L-lysine-procollagen <=> UDP + 1,2-D-Glucosyl-5-D-(galactosyloxy)-L-lysine-procollagen (R04491, EC 2.4.1.66). Catalysed by lysyl hydroxylase/galactosyltransferase/glucosyltransferase: Plod.
- UDP-N-acetyl-D-galactosamine + [Protein]-L-serine <=> UDP + Tn antigen (R05907, EC 2.4.1.41). Catalysed by polypeptide N-acetylgalactosaminyltransferase: 105684269, Pgant35A (105683667), Pgant7 (105687082), Pgant9 (105683508), Pgant6 (105689888), Pgant2 (105691506), Pgant5 (105692726).
- UDP-D-galactose + Tn antigen <=> UDP + Thomsen-Friedenreich antigen (R05908, EC 2.4.1.122). Catalysed by glycoprotein-N-acetylgalactosamine 3-beta-galactosyltransferase: 105693764, C1GalTA (105685925).
- Dolichyl phosphate D-mannose + [Protein]-L-serine <=> Dolichyl phosphate + G13027 (R07620, EC 2.4.1.109). Catalysed by dolichyl-phosphate-mannose-protein mannosyltransferase: twisted (105686567), rt (105692193).
- UDP-D-xylose + G13051 <=> UDP + G03532 (R09290, EC 2.4.2.42). Catalysed by UDP-D-xylose:beta-D-glucoside alpha-1,3-D-xylosyltransferase: shams (105687003).
- GDP-L-fucose + [Protein]-L-serine <=> GDP + G13052 (R09295, EC 2.4.1.221). Catalysed by peptide-O-fucosyltransferase: O-fut2 (105689233), O-fut1 (105692212).
- UDP-N-acetyl-D-glucosamine + [Protein]-L-serine <=> UDP + G12573 (R09304, EC 2.4.1.255). Catalysed by protein O-GlcNAc transferase: sxc (112694887); EGF domain-specific O-GlcNAc transferase: Eogt (105692208).
- UDP-D-glucose + [Protein]-L-serine <=> UDP + G13051 (R09315, EC 2.4.1.376). Catalysed by EGF-domain serine glucosyl/xylosyltransferase: 105683296.
- UDP-D-glucose + G13052 <=> UDP + G10981 (R09316, EC 2.4.1.-). Catalysed by UDP-glucose:O-linked fucose beta-1,3-glucosyltransferase: 105686268.
- UDP-D-xylose + G03532 <=> UDP + G10913 (R12637, EC 2.4.2.62). Catalysed by xylosyl alpha-1,3-xylosyltransferase: Xxylt (105684190).
